Phosphatidylglycerol biosynthesis in Alkaliphilus peptidifermentans DSM 18978

Class: Phospholipid metabolism. Proteins placed by automatic annotation (unreviewed entries).

Sub-pathway: phosphatidylglycerol from CDP-diacylglycerol
Step 1 of 2: CDP-diacylglycerol--glycerol-3-phosphate 1-phosphatidyltransferase (EC 2.7.8.5). Genes: SAMN03080606_00854 (A0A1G5DBL6), SAMN03080606_02192 (A0A1G5I104)
  a CDP-1,2-diacyl-sn-glycerol + sn-glycerol 3-phosphate = a 1,2-diacyl-sn-glycero-3-phospho-(1'-sn-glycero-3'-phosphate) + CMP + H(+) [RHEA:12593]
